Organism: Chlorobaculum tepidum TLS, genome GCF_000006985.1 (Chlorobiota); 9 of 10 orthologous groups of one pathway present.

- PyrB, Asparta (COG0540; Hte carbamoyltransferase, catalytic subunit): AYT24_RS08135 (WP_010933460.1, 308 aa)
- AllB, Dihydroorotase (COG0044; EC 3.5.2.3): AYT24_RS04790 (WP_010932720.1, 439 aa)
- PyrD, Dihydroorotate dehydrogenase (COG0167; EC 1.3.5.2): AYT24_RS07225 (WP_164927060.1, 310 aa)
- PyrE, Orotate phosphoribosyltransferase (COG0461; EC 2.4.2.10): AYT24_RS00410 (WP_164926797.1, 193 aa)
- PyrF, Orotidine-5'-phosphate decarboxylase (COG0284; EC 4.1.1.23): AYT24_RS00615 (WP_010931823.1, 274 aa)
- Adk, Adenylate kinase (COG0563; EC 2.7.4.3): AYT24_RS05375 (WP_010932857.1, 218 aa)
- PyrH, Uridylate kinase (COG0528; EC 2.7.4.22): AYT24_RS08035 (WP_010933439.1, 239 aa)
- Ndk, Nucleoside diphosphate kinase (COG0105; EC 2.7.4.6): AYT24_RS09040 (WP_010933658.1, 140 aa)
- PyrG, CTP synthase (UTP-ammonia lyase) (COG0504; EC 6.3.4.2): AYT24_RS00680 (WP_010931836.1, 565 aa)
Not found in this genome: PyrC (COG0418)

Pathway or system: Pyrimidine biosynthesis.
